Oxidoreductases: acting on the CH-OH group of donors (EC 1.1) in the metabolic network rhea_RICPR of Rickettsia prowazekii (strain Madrid E)

- malate dehydrogenase (oxaloacetate-decarboxylating) (NADP(+)): CO2 + pyruvate <=> H(+) + oxaloacetate [generic compartment 1]. Genes: RP373. EC 1.1.1.40
- 3-oxoacyl-[acyl-carrier-protein] reductase: a 3-oxoacyl-[ACP] + NADPH <=> a (3R)-hydroxyacyl-[ACP] + NADP(+) [generic compartment 1]. Genes: RP762. EC 1.1.1.100
- 3-hydroxyacyl-CoA dehydrogenase: NADH + a 3-oxoacyl-CoA <=> NAD(+) + a (3S)-3-hydroxyacyl-CoA [generic compartment 1]. Genes: RP560. EC 1.1.1.35
- isocitrate dehydrogenase (NADP(+)): NADP(+) + D-threo-isocitrate <=> 2-oxoglutarate + NADPH + CO2 [generic compartment 1]. Genes: RP265. EC 1.1.1.42
- (S)-malate dehydrogenase (NAD(+), oxaloacetate-forming): NADH + H(+) + oxaloacetate <=> (S)-malate + NAD(+) [generic compartment 1]. Genes: RP376. EC 1.1.1.37
- malate dehydrogenase (oxaloacetate-decarboxylating) (NADP(+)): (S)-malate + NADP(+) <=> NADPH + CO2 + pyruvate [generic compartment 1]. Genes: RP373. EC 1.1.1.40
- UDP-glucose 6-dehydrogenase: UDP-alpha-D-glucuronate + 2 NADH + 3 H(+) <=> UDP-alpha-D-glucose + 2 NAD(+) + H2O [generic compartment 1]. Genes: RP779. EC 1.1.1.22
- glycerol-3-phosphate dehydrogenase [NAD(P)(+)]: NADH + H(+) + dihydroxyacetone phosphate <=> NAD(+) + sn-glycerol 3-phosphate [generic compartment 1]. Genes: RP442. EC 1.1.1.94
- glycerol-3-phosphate dehydrogenase [NAD(P)(+)]: NADP(+) + sn-glycerol 3-phosphate <=> NADPH + H(+) + dihydroxyacetone phosphate [generic compartment 1]. Genes: RP442. EC 1.1.1.94
